Osmoregulated periplasmic glucan (OPG) biosynthesis in Pectobacterium parmentieri

Class: Glycan metabolism. Proteins placed by automatic annotation (unreviewed entries).

Other members. Genes: mdoH (W5S_2808, A0A0H3I4E4), mdoG (W5S_2809, A0A0H3I7R9)
